Organism: Mus musculus (translated from human by orthology)
Evidence: text mining, prediction, high-throughput screens or automatic expansion of pathway diagrams; not curated as such by hand

Text-mined or predicted regulation:
- Transcription factors without a cited paper, each regulates transcription of [this gene product]: Cebpa, Egr1, Ets1, Fos, Hnf4a [PAZAR, DoRothEA confidence D]; Elf5 [ReMap, DoRothEA confidence D]

Target: 2310030G06Rik
Identifier: Q9D8L0
Protein name: Uncharacterized protein C11orf52 homolog